# Polyketide sugar unit biosynthesis - Novosphingobium humi
KEGG pathway nhum00523
Organism: Novosphingobium humi (Prokaryotes > Bacteria > Alphaproteobacteria > Novosphingobium)
Genes are placed on KEGG's reference pathway by orthology. The organism may not use every step.
Only part of this genome's gene assignments is listed here.
Class: Metabolism > Metabolism of terpenoids and polyketides

[dTDP-L-Rha biosynthesis, Glc-1P => dTDP-L-Rha (module M00793, complete in this genome)]
1) D-Glucose 1-phosphate => dTDP-glucose. dTTP + D-Glucose 1-phosphate <=> Diphosphate + dTDP-glucose (R02328, EC 2.7.7.24). Catalysed by glucose-1-phosphate thymidylyltransferase: rfbA (PQ457_15770).
2) dTDP-glucose => dTDP-4-oxo-6-deoxy-D-glucose. dTDP-glucose <=> dTDP-4-oxo-6-deoxy-D-glucose + H2O (R06513, EC 4.2.1.46). Catalysed by dTDP-glucose 4,6-dehydratase: rfbB (PQ457_15780).
3) dTDP-4-oxo-6-deoxy-D-glucose <=> dTDP-4-dehydro-beta-L-rhamnose (R06514, EC 5.1.3.13). Catalysed by dTDP-4-dehydrorhamnose 3,5-epimerase: rfbC (PQ457_15785).
4) dTDP-4-dehydro-beta-L-rhamnose => dTDP-L-rhamnose. dTDP-L-rhamnose + NADP+ <=> dTDP-4-dehydro-beta-L-rhamnose + NADPH + H+ (R02777, EC 1.1.1.133). Catalysed by dTDP-4-dehydrorhamnose reductase: rfbD (PQ457_15775).

[Modules complete in this genome]
dTDP-L-Rha biosynthesis, Glc-1P => dTDP-L-Rha (M00793)
